Cysteine and methionine metabolism - Planktomarina temperata
KEGG pathway ptp00270
Organism: Planktomarina temperata (Prokaryotes > Bacteria > Alphaproteobacteria > Planktomarina)
Derived from the reference map by orthology, which does not show that the pathway is active here.
Class: Metabolism > Amino acid metabolism

Methionine biosynthesis, aspartate => homoserine => methionine (module M00017, complete in this genome):
(1) L-Aspartate => 4-Phospho-L-aspartate. ATP + L-Aspartate <=> ADP + 4-Phospho-L-aspartate (R00480, EC 2.7.2.4). Catalysed by aspartate kinase: lysC (RCA23_c19320).
(2) 4-Phospho-L-aspartate => L-Aspartate 4-semialdehyde. L-Aspartate 4-semialdehyde + Orthophosphate + NADP+ <=> 4-Phospho-L-aspartate + NADPH + H+ (R02291, EC 1.2.1.11). Catalysed by aspartate-semialdehyde dehydrogenase: asd (RCA23_c04810).
(3) L-Aspartate 4-semialdehyde <=> L-Homoserine. L-Homoserine + NAD+ <=> L-Aspartate 4-semialdehyde + NADH + H+ (R01773, EC 1.1.1.3). Catalysed by homoserine dehydrogenase: hom (RCA23_c21850). Alternatively: L-Homoserine + NADP+ <=> L-Aspartate 4-semialdehyde + NADPH + H+ (R01775, EC 1.1.1.3). Catalysed by homoserine dehydrogenase: hom.
(4) L-Homoserine <=> O-Succinyl-L-homoserine. Succinyl-CoA + L-Homoserine <=> CoA + O-Succinyl-L-homoserine (R01777, EC 2.3.1.46). Catalysed by homoserine O-succinyltransferase/O-acetyltransferase: metA (RCA23_c15580).
(5) O-Succinyl-L-homoserine => L-Cystathionine. O-Succinyl-L-homoserine + L-Cysteine <=> L-Cystathionine + Succinate (R03260, EC 2.5.1.48). Catalysed by cystathionine gamma-synthase: metB (RCA23_c01120).
(6) From the product of step 3: L-Homoserine => O-Phospho-L-homoserine. Reaction R01771. No gene is listed for this step.
(7) O-Phospho-L-homoserine => L-Cystathionine. Reaction R13363. No gene is listed for this step.
(8) L-Cystathionine => L-Homocysteine. L-Cystathionine + H2O <=> L-Homocysteine + Ammonia + Pyruvate (R01286, EC 4.4.1.13). Catalysed by cysteine-S-conjugate beta-lyase: RCA23_c26650; cysteine-S-conjugate beta-lyase: RCA23_c25870.
(9) L-Homocysteine => L-Methionine. 5-Methyltetrahydrofolate + L-Homocysteine <=> Tetrahydrofolate + L-Methionine (R00946, EC 2.1.1.13). Catalysed by 5-methyltetrahydrofolate--homocysteine methyltransferase: RCA23_c13270, RCA23_c17600. Alternatively: 5-Methyltetrahydropteroyltri-L-glutamate + L-Homocysteine <=> Tetrahydropteroyltri-L-glutamate + L-Methionine (R04405, EC 2.1.1.14). Catalysed by 5-methyltetrahydropteroyltriglutamate--homocysteine methyltransferase: RCA23_c26930.

Cysteine biosynthesis, serine => cysteine (module M00021, complete in this genome):
(1) L-Serine <=> O-Acetyl-L-serine. L-Serine + Acetyl-CoA <=> O-Acetyl-L-serine + CoA (R00586, EC 2.3.1.30). Catalysed by serine O-acetyltransferase: cysE (RCA23_c18020).
(2) O-Acetyl-L-serine + Hydrogen sulfide => L-Cysteine. O-Acetyl-L-serine + Hydrogen sulfide <=> L-Cysteine + Acetate (R00897, EC 2.5.1.47). Catalysed by cysteine synthase: cysK1 (RCA23_c10860), cysK2 (RCA23_c22530).

Methionine degradation (module M00035, partly present):
(1) L-Methionine => S-Adenosyl-L-methionine. Orthophosphate + Diphosphate + S-Adenosyl-L-methionine <=> ATP + L-Methionine + H2O (R00177, EC 2.5.1.6). Catalysed by S-adenosylmethionine synthetase: metK (RCA23_c20070).
(2) S-Adenosyl-L-methionine => S-Adenosyl-L-homocysteine. Reaction R04858. No gene is listed for this step.
(3) S-Adenosyl-L-homocysteine => L-Homocysteine. S-Adenosyl-L-homocysteine + H2O <=> Adenosine + L-Homocysteine (R00192, EC 3.13.2.1). Catalysed by adenosylhomocysteinase: ahcY (RCA23_c30270).
(4) L-Serine + L-Homocysteine => L-Cystathionine. Reaction R01290. No gene is listed for this step.

Further reactions:
* 5'-Methylthioadenosine => S-Methyl-5-thio-D-ribose 1-phosphate. 5'-Methylthioadenosine + Orthophosphate <=> Adenine + S-Methyl-5-thio-D-ribose 1-phosphate (R01402, EC 2.4.2.28). Catalysed by 5'-methylthioadenosine phosphorylase: mtnP (RCA23_c19370); purine-nucleoside/S-methyl-5'-thioadenosine phosphorylase / adenosine deaminase: RCA23_c20630.
* Methanethiol => L-Methionine. O-Acetyl-L-homoserine + Methanethiol <=> L-Methionine + Acetate (R00651, EC 2.5.1.49). Catalysed by O-acetylhomoserine (thiol)-lyase: cysD (RCA23_c01600).
* L-Homoserine => O-Acetyl-L-homoserine. Acetyl-CoA + L-Homoserine <=> CoA + O-Acetyl-L-homoserine (R01776, EC 2.3.1.31). Catalysed by homoserine O-succinyltransferase/O-acetyltransferase: metA.
* O-Acetyl-L-homoserine => L-Homocysteine. O-Acetyl-L-homoserine + Hydrogen sulfide <=> L-Homocysteine + Acetate (R01287, EC 2.5.1.49). Catalysed by O-acetylhomoserine (thiol)-lyase: cysD.
* O-Acetyl-L-homoserine => L-Homocysteine. O-Acetyl-L-homoserine + Thiosulfate + Thioredoxin + H+ <=> L-Homocysteine + Sulfite + Thioredoxin disulfide + Acetate (R02026). Catalysed by cystathionine gamma-synthase: metB; O-acetylhomoserine (thiol)-lyase: cysD.
* O-Acetyl-L-homoserine => L-Cystathionine. O-Acetyl-L-homoserine + L-Cysteine <=> L-Cystathionine + Acetate (R03217, EC 2.5.1.48). Catalysed by cystathionine gamma-synthase: metB.
* O-Succinyl-L-homoserine => 2-Oxobutanoate. O-Succinyl-L-homoserine + H2O <=> 2-Oxobutanoate + Succinate + Ammonia (R00999, EC 2.5.1.48). Catalysed by cystathionine gamma-synthase: metB.
* 2-Oxobutanoate <=> (S)-2-Aminobutanoate. (S)-2-Aminobutanoate + 2-Oxoglutarate <=> 2-Oxobutanoate + L-Glutamate (R10991, EC 2.6.1.42). Catalysed by branched-chain amino acid aminotransferase: ilvE (RCA23_c04370), RCA23_c09380, RCA23_c30620.
* (S)-2-Aminobutanoate => gamma-L-Glutamyl-L-2-aminobutyrate. ATP + L-Glutamate + (S)-2-Aminobutanoate <=> ADP + Orthophosphate + gamma-L-Glutamyl-L-2-aminobutyrate (R10993, EC 6.3.2.2). Catalysed by glutamate---cysteine ligase: RCA23_c05600.
* O-Succinyl-L-homoserine => L-Homocysteine. O-Succinyl-L-homoserine + Hydrogen sulfide <=> L-Homocysteine + Succinate (R01288, EC 2.5.1.48, 2.5.1.-). Catalysed by cystathionine gamma-synthase: metB; O-succinylhomoserine sulfhydrylase: metZ (RCA23_c27490).
* L-Cysteine <=> Pyruvate. L-Cysteine + H2O <=> Hydrogen sulfide + Pyruvate + Ammonia (R00782, EC 4.4.1.13). Catalysed by cysteine-S-conjugate beta-lyase: RCA23_c26650; cysteine-S-conjugate beta-lyase: RCA23_c25870.
* 3-Sulfino-L-alanine => 3-Sulfinylpyruvate. 3-Sulfino-L-alanine + 2-Oxoglutarate <=> 3-Sulfinylpyruvate + L-Glutamate (R02619, EC 2.6.1.1). Catalysed by aspartate aminotransferase: aatA (RCA23_c28020); aspartate aminotransferase: tyrB (RCA23_c03550).
* Mercaptopyruvate => Pyruvate. Mercaptopyruvate + Thioredoxin <=> Hydrogen sulfide + Pyruvate + Thioredoxin disulfide (R03105, EC 2.8.1.2). Catalysed by thiosulfate/3-mercaptopyruvate sulfurtransferase: sseA (RCA23_c03560).
* L-Cysteine <=> Mercaptopyruvate. L-Cysteine + 2-Oxoglutarate <=> Mercaptopyruvate + Glutamate (R00896, EC 2.6.1.1). Catalysed by aspartate aminotransferase: aatA; aspartate aminotransferase: tyrB.
* L-Cysteate <=> 3-Sulfopyruvate. L-Cysteate + 2-Oxoglutarate <=> 3-Sulfopyruvate + L-Glutamate (R02433, EC 2.6.1.1). Catalysed by aspartate aminotransferase: aatA; aspartate aminotransferase: tyrB.
* L-Cysteate => HSO3- + Pyruvate. L-Cysteate + H2O <=> Pyruvate + HSO3- + Ammonia (R07634, EC 4.4.1.25). Catalysed by L-cysteate sulfo-lyase: dcyD (RCA23_c24520).
* L-Cystine => Thiocysteine. L-Cystine + H2O <=> Pyruvate + Ammonia + Thiocysteine (R02408, EC 4.4.1.13). Catalysed by cysteine-S-conjugate beta-lyase: RCA23_c26650; cysteine-S-conjugate beta-lyase: RCA23_c25870.
* L-Serine => Dehydroalanine. L-Serine <=> Dehydroalanine + H2O (R00590, EC 4.3.1.17). Catalysed by L-serine dehydratase: sdaB (RCA23_c27650).
* O-Phospho-L-serine <=> 3-Phosphonooxypyruvate. O-Phospho-L-serine + 2-Oxoglutarate <=> 3-Phosphonooxypyruvate + L-Glutamate (R04173, EC 2.6.1.52). Catalysed by phosphoserine aminotransferase: serC (RCA23_c04690).
* 3-Phosphonooxypyruvate <=> 3-Phospho-D-glycerate. 3-Phospho-D-glycerate + NAD+ <=> 3-Phosphonooxypyruvate + NADH + H+ (R01513, EC 1.1.1.95). Catalysed by D-3-phosphoglycerate dehydrogenase / 2-oxoglutarate reductase: serA (RCA23_c04700), RCA23_c11470, RCA23_c23250.
* O-Phospho-L-serine => L-Cysteine. O-Phospho-L-serine + Hydrogen sulfide <=> L-Cysteine + Orthophosphate (R07274, EC 2.5.1.47). Catalysed by cysteine synthase: cysK1, cysK2.
* L-Methionine S-oxide => L-Methionine. L-Methionine + Thioredoxin disulfide + H2O <=> L-Methionine S-oxide + Thioredoxin (R02025, EC 1.8.4.14). Catalysed by L-methionine (R)-S-oxide reductase: RCA23_c00620.
* (2R)-3-Sulfolactate <=> 3-Sulfopyruvate. (2R)-3-Sulfolactate + NAD+ <=> 3-Sulfopyruvate + NADH + H+ (R07136, EC 1.1.1.37). Catalysed by malate dehydrogenase: mdh (RCA23_c14010).
* (2R)-3-Sulfolactate <=> 3-Sulfopyruvate. (2R)-3-Sulfolactate + NADP+ <=> 3-Sulfopyruvate + NADPH + H+ (R07137, EC 1.1.1.338). Catalysed by (2R)-3-sulfolactate dehydrogenase (NADP+): RCA23_c28070.
* D-Cysteate + H2O <=> Pyruvate + HSO3- + Ammonia (R13759). Catalysed by L-cysteate sulfo-lyase: dcyD.

Modules complete in this genome:
* Cysteine biosynthesis, serine => cysteine (M00021)
* Methionine biosynthesis, aspartate => homoserine => methionine (M00017)
